Organism: Flavisolibacter tropicus. Proteins placed by automatic annotation (unreviewed entries).

Sub-pathway: L-glutamate from L-proline
Step 2 of 2: L-glutamate gamma-semialdehyde dehydrogenase (EC 1.2.1.88). Genes: SY85_01305 (A0A172TQN4)
  L-glutamate 5-semialdehyde + NAD(+) + H2O = L-glutamate + NADH + 2 H(+) [RHEA:30235]

Pathway: L-proline degradation into L-glutamate (amino-acid degradation) in Flavisolibacter tropicus.
